One subsystem of AGORA2 Peptoniphilus indolicus ATCC 29427, a genome-scale metabolic model of Peptoniphilus indolicus ATCC 29427, version 2.01: 4 reactions and 7 genes.
Reactions are grouped by the subsystem they have in other AGORA2 strains.

1. (5-Glutamyl)-peptide:amino-acid 5-glutamyltransferase, EC 2.3.2.2
   L-3-Cyanoalanine + L-glutamate + H+ <=> gamma-Glutamyl-beta-cyanoalanine + H2O  (cytoplasm)
   Genes: g.28898.CDS.229
   MetaNetX MNXR74185

2. (5-Glutamyl)-peptide:amino-acid 5-glutamyltransferase, EC 2.3.2.2
   L-3-Cyanoalanine + L-glutamate + 2 H+ => gamma-Glutamyl-3-aminopropiononitrile + CO2 + H2O  (cytoplasm)
   Genes: g.28898.CDS.229
   MetaNetX MNXR79647

3. Alanyl Aminopeptidase (Cys-Gly), EC 3.4.11.1, 3.4.11.2, 3.4.11.23, 3.4.13.-, 3.4.13.18
   L-cysteinylglycine + H2O => L-cysteine + Glycine  (cytoplasm)
   Genes: g.28898.CDS.1814 or g.28898.CDS.1868 or g.28898.CDS.1782 or g.28898.CDS.312 or g.28898.CDS.1010 or g.28898.CDS.786
   Rhea 28786; KEGG R00899; MetaNetX MNXR95828

4. Gamma-glutamyltransferase, EC 2.3.2.2
   L-cysteinylglycine + L-glutamate => Reduced glutathione + H2O  (cytoplasm)
   Genes: g.28898.CDS.229
   MetaNetX MNXR31648

Genes: g.28898.CDS.229, g.28898.CDS.1814, g.28898.CDS.1868, g.28898.CDS.1782, g.28898.CDS.312, g.28898.CDS.1010, g.28898.CDS.786

Subsystem: Glutathione metabolism